MapMan bin: Phytohormone action > cytokinin > conjugation and degradation > UDP-dependent glycosyl transferase
Species: Trochodendron aralioides
Database: MapMan bin assignment (PLAZA 5.0)
Identifier: 11.4.3.1
Parent bin: Phytohormone action > cytokinin > conjugation and degradation

Genes assigned to this bin (9):
TAR623G0546, TAR623G1563, TAR623G1182, TAR623G0875, TAR623G1358, TAR623G0317, TAR623G0983, TAR623G0583, TAR633G0124
